1-deoxy-D-xylulose 5-phosphate biosynthesis in Leersia perrieri

Class: Metabolic intermediate biosynthesis. Proteins placed by automatic annotation (unreviewed entries).

Sub-pathway: 1-deoxy-D-xylulose 5-phosphate from D-glyceraldehyde 3-phosphate and pyruvate
Step 1 of 1: 1-deoxy-D-xylulose-5-phosphate synthase (EC 2.2.1.7). Genes: LPERR05G12830 (A0A0D9WGF6), LPERR06G02440 (A0A0D9WLN9), LPERR07G05060 (A0A0D9WWE1)
  D-glyceraldehyde 3-phosphate + pyruvate + H(+) = 1-deoxy-D-xylulose 5-phosphate + CO2 [RHEA:12605]
